Pantothenate/CoA biosynthesis in Arachnia propionica F0230a

Genome GCF_000277715.1 (Actinomycetota); 5 of 13 orthologous groups present.

- GadA, Aspartate 1-decarboxylase (COG0076; EC 4.1.1.11): HMPREF9154_RS12060 (WP_041697778.1, 467 aa)
  L-aspartate + H(+) = beta-alanine + CO2
- CoaA, Pantothenate kinase (COG1072; EC 2.7.1.33): HMPREF9154_RS10495 (WP_014847161.1, 310 aa)
  (R)-pantothenate + ATP = (R)-4'-phosphopantothenate + ADP + H(+)
- CoaBC, Phosphopantothenoylcysteine synthetase (COG0452; EC 4.1.1.36;EC 6.3.2.5): HMPREF9154_RS11800 (WP_041697765.1, 432 aa)
  N-[(R)-4-phosphopantothenoyl]-L-cysteine + H(+) = (R)-4'-phosphopantetheine + CO2; (R)-4'-phosphopantothenate + L-cysteine + CTP = N-[(R)-4-phosphopantothenoyl]-L-cysteine + CMP + diphosphate + H(+)
- CoaD, Phosphopantetheine adenylyltransferase (COG0669; EC 2.7.7.3): HMPREF9154_RS06190 (WP_014846341.1, 159 aa)
  (R)-4'-phosphopantetheine + ATP + H(+) = 3'-dephospho-CoA + diphosphate
- CoaE, Dephospho-CoA kinase (COG0237; EC 2.7.1.24): HMPREF9154_RS09145 (WP_014846902.1, 194 aa)
  3'-dephospho-CoA + ATP = ADP + CoA + H(+)
Not found in this genome: PanB (COG0413), PanE (COG1893), PanD (COG0853), PanC (COG0414), aPPS (COG1701), PanK (COG5146), PoK (COG1829), CAB4 (COG1019)
